Dimethylallyl diphosphate biosynthesis in Cloacibacillus porcorum

Class: Isoprenoid biosynthesis. Proteins placed by automatic annotation (unreviewed entries).

Sub-pathway: dimethylallyl diphosphate from (2E)-4-hydroxy-3-methylbutenyl diphosphate
Step 1 of 1: 4-hydroxy-3-methylbut-2-enyl diphosphate reductase (EC 1.17.7.4). Genes: ispH (BED41_09620, A0A1B2I5Q8)
  dimethylallyl diphosphate + 2 oxidized [2Fe-2S]-[ferredoxin] + H2O = (2E)-4-hydroxy-3-methylbut-2-enyl diphosphate + 2 reduced [2Fe-2S]-[ferredoxin] + 2 H(+) [RHEA:24825]
  isopentenyl diphosphate + 2 oxidized [2Fe-2S]-[ferredoxin] + H2O = (2E)-4-hydroxy-3-methylbut-2-enyl diphosphate + 2 reduced [2Fe-2S]-[ferredoxin] + 2 H(+) [RHEA:24488]
